# Glycerolipid metabolism - Oncorhynchus clarkii lewisi (westslope cutthroat trout)
KEGG pathway ocla00561
Organism: Oncorhynchus clarkii lewisi (westslope cutthroat trout) (Eukaryotes > Animals > Fishes > other Teleostei)
Derived from the reference map by orthology, which does not show that the pathway is active here.
Class: Metabolism > Lipid metabolism

Triacylglycerol biosynthesis (module M00089, complete in this genome):
1) sn-Glycerol 3-phosphate => 1-Acyl-sn-glycerol 3-phosphate. sn-Glycerol 3-phosphate + Acyl-CoA <=> 1-Acyl-sn-glycerol 3-phosphate + CoA (R00851, EC 2.3.1.15). Catalysed by glycerol-3-phosphate O-acyltransferase 1/2: gpam (139368212), gpat2 (139389910); glycerol-3-phosphate O-acyltransferase 3/4: agpat9l (139389585), 139389808, gpat3 (139408794), 139410915, 139411132, 139422854, 139422900.
2) 1-Acyl-sn-glycerol 3-phosphate => Phosphatidate. Phosphatidate + CoA <=> 1-Acyl-sn-glycerol 3-phosphate + Acyl-CoA (R02241, EC 2.3.1.51). Catalysed by lysophosphatidate acyltransferase: 139387832, 139408476; lysocardiolipin and lysophospholipid acyltransferase: lclat1 (139375112); lysophospholipid acyltransferase 1/2: 139375365, 139378721, mboat2a (139384171), 139395249, 139395672, 139405633, mboat2b (139406990), 139415005; lysophosphatidic acid acyltransferase / lysophosphatidylinositol acyltransferase: 139373273, 139376895, 139380934, 139381782, 139399480, 139413100; lysophosphatidiate acyltransferase: 139376932.
3) Phosphatidate => 1,2-Diacyl-sn-glycerol. Phosphatidate + H2O <=> 1,2-Diacyl-sn-glycerol + Orthophosphate (R02239, EC 3.1.3.4). Catalysed by phospholipid phosphatase: ppap2d (139365068), 139373116, 139376206, 139386838, 139389578, 139402028, 139406544, plpp3 (139406677), 139408890, 139409189, 139409338, 139411145, 139412946, 139421538, 139422758, 139423733; phosphatidate phosphatase LPIN: 139367180, 139370755, 139375351, 139383952, 139413802, 139420465; diacylglycerol diphosphate phosphatase / phosphatidate phosphatase: 139367551, 139406872, 139411022, 139414391.
4) 1,2-Diacyl-sn-glycerol => Triacylglycerol. Triacylglycerol + CoA <=> 1,2-Diacyl-sn-glycerol + Acyl-CoA (R02251, EC 2.3.1.20). Catalysed by diacylglycerol O-acyltransferase 1: 139370871, 139373810, 139376131, 139387362, 139392422; diacylglycerol O-acyltransferase 2: 139385734, 139418269, 139418326, 139423090.

Acylglycerol degradation (module M00098, complete in this genome):
1) Triacylglycerol => 1,2-Diacyl-sn-glycerol. Triacylglycerol + H2O <=> 1,2-Diacyl-sn-glycerol + Fatty acid (R02250, EC 3.1.1.3). Catalysed by bile salt-stimulated lipase: 139388425, 139409956; patatin-like phospholipase domain-containing protein 3: 139378664, 139379337, 139392574, 139392776; patatin-like phospholipase domain-containing protein 2: 139376654, 139382614, 139405203, 139407532, pnpla1 (139417635); endothelial lipase: 139389584, lipg (139410564).
2) 1,2-Diacyl-sn-glycerol => 1-Acylglycerol. 1,2-Diacyl-sn-glycerol + H2O <=> 1-Acylglycerol + Fatty acid (R02687, EC 3.1.1.3). Catalysed by bile salt-stimulated lipase: 139388425, 139409956; patatin-like phospholipase domain-containing protein 3: 139378664, 139379337, 139392574, 139392776; patatin-like phospholipase domain-containing protein 2: 139376654, 139382614, 139405203, 139407532, pnpla1; endothelial lipase: 139389584, lipg.
3) 1-Acylglycerol => Glycerol. 1-Acylglycerol + H2O <=> Glycerol + Fatty acid (R01351, EC 3.1.1.23). Catalysed by acylglycerol lipase: mgll (139368716), 139416345; abhydrolase domain-containing protein 16A: 139391579, 139424343.

Further reactions:
* Glycerol => sn-Glycerol 3-phosphate. ATP + Glycerol <=> ADP + sn-Glycerol 3-phosphate (R00847, EC 2.7.1.30). Catalysed by glycerol kinase: 139373707, 139405531, 139412783.
* 1-Acylglycerol => 1-Acyl-sn-glycerol 3-phosphate. ATP + 1-Acylglycerol <=> ADP + 1-Acyl-sn-glycerol 3-phosphate (R02757, EC 2.7.1.94). Catalysed by acylglycerol kinase: agk (139374279), 139407326.
* 1-Acylglycerol => 1,2-Diacyl-sn-glycerol. Acyl-CoA + 1-Acylglycerol <=> CoA + 1,2-Diacyl-sn-glycerol (R03755, EC 2.3.1.22). Catalysed by 2-acylglycerol O-acyltransferase 2: 139379137, 139415744, 139419500, 139422005; 2-acylglycerol O-acyltransferase 1: 139383037, 139385859.
* 1,2-Diacyl-sn-glycerol => Phosphatidate. ATP + 1,2-Diacyl-sn-glycerol <=> ADP + Phosphatidate (R02240, EC 2.7.1.107). Catalysed by diacylglycerol kinase (ATP): 139366213, 139368531, 139368626, 139370484, 139370942, 139378706, 139378798, 139380534, dgkb (139380681), 139380858, 139385015, 139390783, 139392645, dgkd (139393149), 139405494, 139405897, dgkg (139406072), 139411319, 139416705, 139417088, 139424666.
* Digalactosyl-diacylglycerol => 1,2-Diacyl-3-beta-D-galactosyl-sn-glycerol. Digalactosyl-diacylglycerol + H2O <=> 1,2-Diacyl-3-beta-D-galactosyl-sn-glycerol + D-Galactose (R04470, EC 3.2.1.22). Catalysed by alpha-galactosidase: gla (139366407).
* Triacylglycerol => Fatty acid + 1,2-Diacyl-sn-glycerol. Glycerol + Fatty acid <=> Triacylglycerol (R01350, EC 3.1.1.34). Catalysed by lipoprotein lipase: 139377416, lpla (139377511), lplb (139387078), 139409115, 139409116.
* 1-Acylglycerol => 1,2-Diacyl-sn-glycerol. 2,3-Dehydroacyl-CoA + 1-Acylglycerol <=> CoA + 1,2-Diacyl-sn-glycerol (R03756, EC 2.3.1.22). Catalysed by 2-acylglycerol O-acyltransferase 2: 139379137, 139415744, 139419500, 139422005; 2-acylglycerol O-acyltransferase 1: 139383037, 139385859.
* Glycerone => Glycerone phosphate. ATP + Glycerone <=> ADP + Glycerone phosphate (R01011, EC 2.7.1.29). Catalysed by triose/dihydroxyacetone kinase / FAD-AMP lyase (cyclizing): 139396910, 139398505.
* Glycerol <=> D-Glyceraldehyde. Glycerol + NAD+ <=> D-Glyceraldehyde + NADH + H+ (R01036, EC 1.1.1.21). Catalysed by aldehyde reductase: 139378724, 139392562.
* D-Glyceraldehyde <=> D-Glycerate. D-Glyceraldehyde + NAD+ + H2O <=> D-Glycerate + NADH + H+ (R01752, EC 1.2.1.3). Catalysed by aldehyde dehydrogenase (NAD+): 139383001, 139385591, 139385714, 139390611, 139390697, aldh3a2b (139393299), aldh16a1 (139420928), 139423568; aldehyde dehydrogenase family 9 member A1: aldh9a1b (139387332), aldh9a1a.1 (139409447); aldehyde dehydrogenase family 7 member A1: aldh7a1 (139408343).
* D-Glycerate => 2-Phospho-D-glycerate. D-Glycerate + ATP <=> 2-Phospho-D-glycerate + ADP (R08572, EC 2.7.1.165). Catalysed by glycerate 2-kinase: 139371310.
* Glycerol <=> D-Glyceraldehyde. Glycerol + NADP+ <=> D-Glyceraldehyde + NADPH + H+ (R01041, EC 1.1.1.2, 1.1.1.21). Catalysed by alcohol dehydrogenase (NADP+): 139389477, akr1a1b (139406779), 139410255; aldehyde reductase: 139378724, 139392562.

Modules complete in this genome:
* Acylglycerol degradation (M00098)
* Triacylglycerol biosynthesis (M00089)
